GMP biosynthesis via salvage pathway in Pseudoalteromonas arctica

Class: Purine metabolism. Proteins placed by automatic annotation (unreviewed entries).

Member: inosine kinase (EC 2.7.1.73). Genes: gsk (HHO47_10280, A0A7Y0DTF1)
  guanosine + ATP = GMP + ADP + H(+) [RHEA:27710]
  inosine + ATP = IMP + ADP + H(+) [RHEA:21140]
